Pathway: C5-Branched dibasic acid metabolism - Novosphingobium pentaromativorans
KEGG pathway npn00660
Organism: Novosphingobium pentaromativorans (Prokaryotes > Bacteria > Alphaproteobacteria > Novosphingobium)
Derived from the reference map by orthology, which does not show that the pathway is active here.
Class: Metabolism > Carbohydrate metabolism

## Isoleucine biosynthesis, pyruvate => 2-oxobutanoate (module M00535, partly present)
1) Pyruvate => (R)-2-Methylmalate. Reaction R07399. No gene is listed for this step.
2) (R)-2-Methylmalate <=> 2-Methylmaleate. (R)-2-Methylmalate <=> 2-Methylmaleate + H2O (R03896, EC 4.2.1.35). Catalysed by 3-isopropylmalate/(R)-2-methylmalate dehydratase large subunit: JI59_06395, JI59_21870; 3-isopropylmalate/(R)-2-methylmalate dehydratase small subunit: JI59_06405.
3) 2-Methylmaleate <=> D-erythro-3-Methylmalate. 2-Methylmaleate + H2O <=> D-erythro-3-Methylmalate (R03898, EC 4.2.1.35). Catalysed by 3-isopropylmalate/(R)-2-methylmalate dehydratase large subunit: JI59_06395, JI59_21870; 3-isopropylmalate/(R)-2-methylmalate dehydratase small subunit: JI59_06405.
4) D-erythro-3-Methylmalate <=> 2-Oxobutanoate. 2-Oxobutanoate + CO2 + NADH + H+ <=> D-erythro-3-Methylmalate + NAD+ (R00994, EC 1.1.1.85). Catalysed by 3-isopropylmalate dehydrogenase: JI59_17955.

## Further reactions
- Pyruvate => Parapyruvate. Parapyruvate <=> 2 Pyruvate (R00008, EC 4.1.3.17). Catalysed by 4-hydroxy-4-methyl-2-oxoglutarate aldolase: JI59_20870.
- Pyruvate => (S)-2-Acetolactate. (S)-2-Acetolactate + CO2 <=> 2 Pyruvate (R00226, EC 2.2.1.6). Catalysed by acetolactate synthase I/II/III large subunit: JI59_00525, JI59_02725, JI59_21500; acetolactate synthase I/III small subunit: JI59_00520.
- Itaconate <=> Itaconyl-CoA. ATP + Itaconate + CoA <=> ADP + Orthophosphate + Itaconyl-CoA (R02404, EC 6.2.1.5). Catalysed by succinyl-CoA synthetase alpha subunit: JI59_15550; succinyl-CoA synthetase beta subunit: sucC (JI59_11390).
- Itaconyl-CoA <=> Itaconate. Succinyl-CoA + Itaconate <=> Succinate + Itaconyl-CoA (R02407, EC 2.8.3.-). Catalysed by itaconate CoA-transferase: JI59_00400, JI59_13590.
